Organism: Paenibacillus borealis. Proteins placed by automatic annotation (unreviewed entries).

Sub-pathway: L-homoserine from L-aspartate
Step 1 of 3: aspartate kinase (EC 2.7.2.4). Genes: PBOR_24630 (A0A089LE45), PBOR_21190 (A0A089MRR0)
  L-aspartate + ATP = 4-phospho-L-aspartate + ADP [RHEA:23776]
Step 3 of 3: homoserine dehydrogenase (EC 1.1.1.3). Genes: PBOR_28465 (A0A089LMR8)
  L-homoserine + NADP(+) = L-aspartate 4-semialdehyde + NADPH + H(+) [RHEA:15761]

Sub-pathway: L-methionine from L-homocysteine (MetE route)
Step 1 of 1: 5-methyltetrahydropteroyltriglutamate--homocysteine S-methyltransferase (EC 2.1.1.14). Genes: metE (PBOR_24900, A0A089LG45)
  5-methyltetrahydropteroyltri-L-glutamate + L-homocysteine = tetrahydropteroyltri-L-glutamate + L-methionine [RHEA:21196]

Sub-pathway: L-methionine from L-homocysteine (MetH route)
Step 1 of 1: methionine synthase (EC 2.1.1.13). Genes: PBOR_20305 (A0A089LBZ7)
  (6S)-5-methyl-5,6,7,8-tetrahydrofolate + L-homocysteine = (6S)-5,6,7,8-tetrahydrofolate + L-methionine [RHEA:11172]

Sub-pathway: O-acetyl-L-homoserine from L-homoserine
Step 1 of 1: homoserine O-acetyltransferase (EC 2.3.1.31). Genes: metAA (PBOR_10585, A0A089LDV4)
  L-homoserine + acetyl-CoA = O-acetyl-L-homoserine + CoA [RHEA:13701]

Pathway: L-methionine biosynthesis via de novo pathway (amino-acid biosynthesis) in Paenibacillus borealis.
